A KEGG organism pathway
Organism: Kroppenstedtia pulmonis (Prokaryotes > Bacteria > Bacilli > Kroppenstedtia)
Genes are placed on KEGG's reference pathway by orthology. The organism may not use every step.
Only part of this genome's gene assignments is listed here.

Genes
rpoD (GXN76_10915): RNA polymerase primary sigma factor [K03086]
rpoN (GXN76_01255): RNA polymerase sigma-54 factor [K03092]

The pathway described above: Flagellar assembly - Kroppenstedtia pulmonis
KEGG pathway kpul02040
Class: Cellular Processes > Cell motility
